Organism: Peucedramus taeniatus. Proteins placed by automatic annotation (unreviewed entries).

Member: phosphoenolpyruvate carboxykinase (GTP) (EC 4.1.1.32). Genes: Pck1 (PEUTAE_R09002, A0A852FL58)
  oxaloacetate + GTP = phosphoenolpyruvate + GDP + CO2 [RHEA:10388]
  L-seryl-[protein] + GTP = O-phospho-L-seryl-[protein] + GDP + H(+) [RHEA:64020]
Member: fructose-bisphosphatase (EC 3.1.3.11). Genes: Fbp1 (PEUTAE_R03730, A0A852FYI9)
  beta-D-fructose 1,6-bisphosphate + H2O = beta-D-fructose 6-phosphate + phosphate [RHEA:11064]
Member: glucose-6-phosphatase (EC 3.1.3.9). Genes: G6pc (PEUTAE_R13410, A0A852EYJ1), G6pc2 (PEUTAE_R10227, A0A852F0U7)
  D-glucose 6-phosphate + H2O = D-glucose + phosphate [RHEA:16689]
Member: triose-phosphate isomerase (EC 5.3.1.1); methylglyoxal synthase (EC 4.2.3.3). Genes: Tpi1 (PEUTAE_R07181, A0A852FPK0)
  D-glyceraldehyde 3-phosphate = dihydroxyacetone phosphate [RHEA:18585]
  dihydroxyacetone phosphate = methylglyoxal + phosphate [RHEA:17937]

Pathway: gluconeogenesis (carbohydrate biosynthesis) in Peucedramus taeniatus.
